UDP-N-acetyl-alpha-D-glucosamine biosynthesis in Methanobacterium formicicum DSM 3637

Class: Nucleotide-sugar biosynthesis. Proteins placed by automatic annotation (unreviewed entries).

Sub-pathway: UDP-N-acetyl-alpha-D-glucosamine from N-acetyl-alpha-D-glucosamine 1-phosphate
Step 1 of 1: UDP-N-acetylglucosamine diphosphorylase (EC 2.7.7.23); glucosamine-1-phosphate N-acetyltransferase (EC 2.3.1.157). Genes: A994_10098 (K2RR54)
  N-acetyl-alpha-D-glucosamine 1-phosphate + UTP + H(+) = UDP-N-acetyl-alpha-D-glucosamine + diphosphate [RHEA:13509]
  alpha-D-glucosamine 1-phosphate + acetyl-CoA = N-acetyl-alpha-D-glucosamine 1-phosphate + CoA + H(+) [RHEA:13725]
